A KEGG organism pathway
Organism: Marinimicrobium sp. C6131 (Prokaryotes > Bacteria > other Gammaproteobacteria > Marinimicrobium)
Projected from a reference pathway through KEGG orthologs, so not all of it need apply to this organism.

Reaction sequence 1:
1) Acetyl-CoA + Oxaloacetate <=> Citrate. Citrate + CoA <=> Acetyl-CoA + H2O + Oxaloacetate (R00351, EC 2.3.3.1). Catalysed by citrate synthase: OOT55_06685.
2) Citrate <=> Isocitrate. Citrate <=> cis-Aconitate + H2O (R01325, EC 4.2.1.3). Catalysed by aconitate hydratase: acnA (OOT55_02695); aconitate hydratase 2 / 2-methylisocitrate dehydratase: acnB (OOT55_05590). Then: Isocitrate <=> cis-Aconitate + H2O (R01900, EC 4.2.1.3). Catalysed by aconitate hydratase: acnA; aconitate hydratase 2 / 2-methylisocitrate dehydratase: acnB. Alternatively: Citrate <=> Isocitrate (R01324, EC 4.2.1.3). Catalysed by aconitate hydratase: acnA; aconitate hydratase 2 / 2-methylisocitrate dehydratase: acnB.
3) Isocitrate => 2-Oxoglutarate. Isocitrate + NADP+ <=> Oxalosuccinate + NADPH + H+ (R01899, EC 1.1.1.42). Catalysed by isocitrate dehydrogenase: OOT55_06630. Then: Oxalosuccinate <=> 2-Oxoglutarate + CO2 (R00268, EC 1.1.1.42). Catalysed by isocitrate dehydrogenase: OOT55_06630. Alternatively: Isocitrate + NADP+ <=> 2-Oxoglutarate + CO2 + NADPH + H+ (R00267, EC 1.1.1.42). Catalysed by isocitrate dehydrogenase: OOT55_06630.
4) 2-Oxoglutarate + Enzyme N6-(lipoyl)lysine => [Dihydrolipoyllysine-residue succinyltransferase] S-succinyldihydrolipoyllysine. 2-Oxoglutarate + Thiamin diphosphate <=> 3-Carboxy-1-hydroxypropyl-ThPP + CO2 (R00621, EC 1.2.4.2). Catalysed by 2-oxoglutarate dehydrogenase E1 component: OOT55_06660. Then: 3-Carboxy-1-hydroxypropyl-ThPP + Enzyme N6-(lipoyl)lysine <=> [Dihydrolipoyllysine-residue succinyltransferase] S-succinyldihydrolipoyllysine + Thiamin diphosphate (R03316, EC 1.2.4.2). Catalysed by 2-oxoglutarate dehydrogenase E1 component: OOT55_06660. Alternatively: 2-Oxoglutarate + Enzyme N6-(lipoyl)lysine <=> [Dihydrolipoyllysine-residue succinyltransferase] S-succinyldihydrolipoyllysine + CO2 (R01700, EC 1.2.4.2). Catalysed by 2-oxoglutarate dehydrogenase E1 component: OOT55_06660.
5) [Dihydrolipoyllysine-residue succinyltransferase] S-succinyldihydrolipoyllysine <=> Succinyl-CoA + Enzyme N6-(dihydrolipoyl)lysine. Succinyl-CoA + Enzyme N6-(dihydrolipoyl)lysine <=> CoA + [Dihydrolipoyllysine-residue succinyltransferase] S-succinyldihydrolipoyllysine (R02570, EC 2.3.1.61). Catalysed by 2-oxoglutarate dehydrogenase E2 component (dihydrolipoamide succinyltransferase): odhB (OOT55_06655).
6) Enzyme N6-(dihydrolipoyl)lysine <=> Enzyme N6-(lipoyl)lysine. Enzyme N6-(dihydrolipoyl)lysine + NAD+ <=> Enzyme N6-(lipoyl)lysine + NADH + H+ (R07618, EC 1.8.1.4). Catalysed by dihydrolipoyl dehydrogenase: lpdA (OOT55_06650), lpdA (OOT55_17710).
7) Succinyl-CoA <=> Succinate. ATP + Succinate + CoA <=> ADP + Orthophosphate + Succinyl-CoA (R00405, EC 6.2.1.5). Catalysed by succinyl-CoA synthetase alpha subunit: sucD (OOT55_06640); succinyl-CoA synthetase beta subunit: sucC (OOT55_06645).
8) Succinate <=> Fumarate. Quinone + Succinate <=> Hydroquinone + Fumarate (R02164, EC 1.3.5.1). Catalysed by succinate dehydrogenase flavoprotein subunit: sdhA (OOT55_06670); succinate dehydrogenase iron-sulfur subunit: OOT55_06665, OOT55_10830; succinate dehydrogenase cytochrome b subunit: sdhC (OOT55_06680); succinate dehydrogenase membrane anchor subunit: sdhD (OOT55_06675).
9) Fumarate <=> (S)-Malate. (S)-Malate <=> Fumarate + H2O (R01082, EC 4.2.1.2). Catalysed by fumarate hydratase, class I: OOT55_01750; fumarate hydratase, class II: OOT55_04730.
10) (S)-Malate <=> Oxaloacetate. (S)-Malate + NAD+ <=> Oxaloacetate + NADH + H+ (R00342, EC 1.1.1.37). Catalysed by malate dehydrogenase: OOT55_06355.

Reaction sequence 2:
1) Pyruvate + Thiamin diphosphate => 2-(alpha-Hydroxyethyl)thiamine diphosphate. Pyruvate + Thiamin diphosphate <=> 2-(alpha-Hydroxyethyl)thiamine diphosphate + CO2 (R00014, EC 1.2.4.1). Catalysed by pyruvate dehydrogenase E1 component: aceE (OOT55_07185).
2) 2-(alpha-Hydroxyethyl)thiamine diphosphate + Enzyme N6-(lipoyl)lysine <=> [Dihydrolipoyllysine-residue acetyltransferase] S-acetyldihydrolipoyllysine + Thiamin diphosphate (R03270, EC 1.2.4.1). Catalysed by pyruvate dehydrogenase E1 component: aceE.
3) [Dihydrolipoyllysine-residue acetyltransferase] S-acetyldihydrolipoyllysine <=> Acetyl-CoA + Enzyme N6-(dihydrolipoyl)lysine. Acetyl-CoA + Enzyme N6-(dihydrolipoyl)lysine <=> CoA + [Dihydrolipoyllysine-residue acetyltransferase] S-acetyldihydrolipoyllysine (R02569, EC 2.3.1.12). Catalysed by pyruvate dehydrogenase E2 component (dihydrolipoyllysine-residue acetyltransferase): aceF (OOT55_07180).
- Alternative to steps 1-3: Pyruvate => Acetyl-CoA. Pyruvate + CoA + NAD+ <=> Acetyl-CoA + CO2 + NADH + H+ (R00209, EC 1.2.1.104). Catalysed by pyruvate dehydrogenase E1 component: aceE; dihydrolipoyl dehydrogenase: lpdA; pyruvate dehydrogenase E2 component (dihydrolipoyllysine-residue acetyltransferase): aceF.
4) Enzyme N6-(dihydrolipoyl)lysine <=> Enzyme N6-(lipoyl)lysine. Reaction R07618 (lpdA), as in step 6 of reaction sequence 1.

Compounds on the reference map, across all species:
Pyruvate; Acetyl-CoA; 2-Oxoglutarate; Oxaloacetate; Succinate; Thiamin diphosphate; Phosphoenolpyruvate; Succinyl-CoA; Fumarate; (S)-Malate; Citrate; Isocitrate; cis-Aconitate; 2-(alpha-Hydroxyethyl)thiamine diphosphate; Oxalosuccinate; 3-Carboxy-1-hydroxypropyl-ThPP; Enzyme N6-(lipoyl)lysine; Enzyme N6-(dihydrolipoyl)lysine; [Dihydrolipoyllysine-residue succinyltransferase] S-succinyldihydrolipoyllysine; [Dihydrolipoyllysine-residue acetyltransferase] S-acetyldihydrolipoyllysine

The pathway described above: Citrate cycle (TCA cycle) - Marinimicrobium sp. C6131
KEGG pathway mke00020
Class: Metabolism > Carbohydrate metabolism

The citrate cycle (TCA cycle, Krebs cycle) is an important aerobic pathway for the final steps of the oxidation of carbohydrates and fatty acids. The cycle starts with acetyl-CoA, the activated form of acetate, derived from glycolysis and pyruvate oxidation for carbohydrates and from beta oxidation of fatty acids. The two-carbon acetyl group in acetyl-CoA is transferred to the four-carbon compound of oxaloacetate to form the six-carbon compound of citrate. In a series of reactions two carbons in citrate are oxidized to CO2 and the reaction pathway supplies NADH for use in the oxidative phosphorylation and other metabolic processes. The pathway also supplies important precursor metabolites including 2-oxoglutarate. At the end of the cycle the remaining four-carbon part is transformed back to oxaloacetate. According to the genome sequence data, many organisms seem to lack genes for the full cycle, but contain genes for specific segments.

Modules complete in this genome:
- Citrate cycle, first carbon oxidation, oxaloacetate => 2-oxoglutarate (M00010)
- Citrate cycle, second carbon oxidation, 2-oxoglutarate => oxaloacetate (M00011)
- Citrate cycle (TCA cycle, Krebs cycle) (M00009)
- Pyruvate oxidation, pyruvate => acetyl-CoA (M00307)

Related pathways:
- Glycolysis / Gluconeogenesis; Ascorbate and aldarate metabolism; Fatty acid biosynthesis; Fatty acid degradation; Oxidative phosphorylation; Arginine biosynthesis; Alanine, aspartate and glutamate metabolism; Valine, leucine and isoleucine degradation; Tyrosine metabolism; D-Amino acid metabolism; Glyoxylate and dicarboxylate metabolism
